Hexose metabolism in Upupa epops

Class: Carbohydrate metabolism. Proteins placed by automatic annotation (unreviewed entries).

Member: aldose 1-epimerase (EC 5.1.3.3). Genes: Galm (UPUEPO_R11403, A0A7K6AJW5)
  alpha-D-glucose = beta-D-glucose [RHEA:10264]
  alpha-D-galactose = beta-D-galactose [RHEA:28675]
Member: hexokinase (EC 2.7.1.1); glucokinase (EC 2.7.1.2). Genes: Hk1_1 (UPUEPO_R08842, A0A7K6BJF7)
  D-glucose + ATP = D-glucose 6-phosphate + ADP + H(+) [RHEA:17825]
  a D-hexose + ATP = a D-hexose 6-phosphate + ADP + H(+) [RHEA:22740]
Member: hexokinase (EC 2.7.1.1); glucokinase (EC 2.7.1.2). Genes: Hk2_1 (UPUEPO_R07570, A0A7K6B8C5), Hk1_0 (UPUEPO_R08839, A0A7K6BHP6)
  D-glucose + ATP = D-glucose 6-phosphate + ADP + H(+) [RHEA:17825]
  a D-hexose + ATP = a D-hexose 6-phosphate + ADP + H(+) [RHEA:22740]
  D-fructose + ATP = D-fructose 6-phosphate + ADP + H(+) [RHEA:16125]
Member: hexokinase (EC 2.7.1.1); glucokinase (EC 2.7.1.2). Genes: Hk2_0 (UPUEPO_R13064, A0A7K6APJ1)
  D-glucose + ATP = D-glucose 6-phosphate + ADP + H(+) [RHEA:17825]
  a D-hexose + ATP = a D-hexose 6-phosphate + ADP + H(+) [RHEA:22740]
  D-fructose + ATP = D-fructose 6-phosphate + ADP + H(+) [RHEA:16125]
  D-mannose + ATP = D-mannose 6-phosphate + ADP + H(+) [RHEA:11028]
